Galactose metabolism in [Enterobacter] lignolyticus SCF1

Class: Carbohydrate metabolism. Proteins placed by automatic annotation (unreviewed entries).

Member: galactokinase (EC 2.7.1.6). Genes: galK (Entcl_3073, E3G3R3)
  alpha-D-galactose + ATP = alpha-D-galactose 1-phosphate + ADP + H(+) [RHEA:13553]
Member: UDP-glucose--hexose-1-phosphate uridylyltransferase (EC 2.7.7.12). Genes: Entcl_3072 (E3G3R2)
  alpha-D-galactose 1-phosphate + UDP-alpha-D-glucose = alpha-D-glucose 1-phosphate + UDP-alpha-D-galactose [RHEA:13989]
Member: UDP-glucose 4-epimerase (EC 5.1.3.2). Genes: Entcl_3071 (E3G3R1)
  UDP-alpha-D-glucose = UDP-alpha-D-galactose [RHEA:22168]
